Fdft1
Organism: Mus musculus (translated from human by orthology)
Evidence: text mining, prediction, high-throughput screens or automatic expansion of pathway diagrams; not curated as such by hand
Identifier: P53798
Protein name: Squalene synthase

Text-mined or predicted regulation:
- Fos (Protein c-Fos) regulates transcription of Fdft1 [ENCODE-proximal, PAZAR, DoRothEA confidence D; PMID 20139302]
- Nfya (Nuclear transcription factor Y subunit alpha) induces transcription of Fdft1 [ENCODE-proximal, GEREDB; PMID 10209263]
- Nr0b1 (Nuclear receptor subfamily 0 group B member 1) induces transcription of Fdft1 [ExTRI; PMID 18676367]
- Nr1h3 (Oxysterols receptor LXR-alpha) induces transcription of Fdft1 [ExTRI; PMID 18676367]
- Transcription factors without a cited paper, each regulates transcription of Fdft1: Arid2, Irf3, Smad5, Snapc4 [ReMap, DoRothEA confidence D]; Cebpa, Ets1, Vdr [PAZAR, DoRothEA confidence D]; Cebpb, Ctcf, Ep300, Fosl2, Foxa2, Hdac2, Hey1, Hnf4g, Jund, Myc, Rad21, Rxra, Tbp, Tcf4 [ENCODE-distal]; Foxa1, Hnf4a [ENCODE-distal, HOCOMOCO, JASPAR, PAZAR, DoRothEA confidence C]; Foxk2 [JASPAR, ReMap, DoRothEA confidence C]; Gata2, Tfap2c [HOCOMOCO, PAZAR, DoRothEA confidence C]; Gata3 [JASPAR, PAZAR, DoRothEA confidence C]; Nfyb [ENCODE-proximal, JASPAR, ReMap, DoRothEA confidence C]; Sp1 [ENCODE-distal, ENCODE-proximal]; Zfp384 [HOCOMOCO, ReMap, DoRothEA confidence C]